Pathway: Starch and sucrose metabolism - Mycoplasmopsis caviae
KEGG pathway mcav00500
Organism: Mycoplasmopsis caviae (Prokaryotes > Bacteria > Mycoplasmatota > Mycoplasmopsis)
The steps and any description are KEGG's general ones. This genome's genes are matched to them by orthology.
Only part of this genome's gene assignments is listed here.
Class: Metabolism > Carbohydrate metabolism

Reactions:
* Starch => D-Glucose 1-phosphate. Starch + Orthophosphate <=> Amylose + D-Glucose 1-phosphate (R02111, EC 2.4.1.1). Catalysed by pullulanase: NPA07_02055.
* beta-D-Glucose 1-phosphate <=> D-Glucose 6-phosphate (R11310, EC 5.4.2.6). Catalysed by beta-phosphoglucomutase: pgmB (NPA07_02040).
* D-Glucose 6-phosphate <=> D-Fructose 6-phosphate (R00771, EC 5.3.1.9). Catalysed by glucose-6-phosphate isomerase: NPA07_02405.
